Benzoate degradation - Roseburia intestinalis XB6B4
KEGG pathway rix00362
Organism: Roseburia intestinalis XB6B4 (Prokaryotes > Bacteria > Clostridia > Roseburia)
Derived from the reference map by orthology, which does not show that the pathway is active here.
Class: Metabolism > Xenobiotics biodegradation and metabolism

[Reactions]
- (S)-3-Hydroxybutanoyl-CoA => Acetoacetyl-CoA. (S)-3-Hydroxybutanoyl-CoA + NADP+ <=> Acetoacetyl-CoA + NADPH + H+ (R01976, EC 1.1.1.157). Catalysed by 3-hydroxybutyryl-CoA dehydrogenase: RO1_16580.
- Glutaconyl-1-CoA => Crotonoyl-CoA. Glutaconyl-1-CoA <=> Crotonoyl-CoA + CO2 (R03028, EC 1.3.8.6, 7.2.4.5). Catalysed by carboxybiotin decarboxylase: RO1_15620; glutaconyl-CoA/methylmalonyl-CoA decarboxylase subunit gamma: RO1_15630; glutaconyl-CoA/methylmalonyl-CoA decarboxylase subunit delta: RO1_15640.
